Purine salvage in Candidatus Saccharibacteria bacterium RAAC3 TM7 1

Genome GCA_000503915.1 (Other_Bacteria); 1 of 5 orthologous groups present.

- HptA, Hypoxanthine-guanine phosphoribosyltransferase (COG0634; EC 2.4.2.8): RAAC3_TM7C00001G0414 (AHB42271.1, 192 aa)
  IMP + diphosphate = hypoxanthine + 5-phospho-alpha-D-ribose 1-diphosphate
Not found in this genome: DeoD (COG0813), XapA (COG0005), Apt (COG0503), Hpt1 (COG2236)
